# Protein biosynthesis > organelle machinery > mitochondrial ribosome > large ribosomal subunit proteome > component mtRPL9

Organism: Quercus lobata
Source: MapMan bin assignment (PLAZA 5.0)

Genes assigned to this bin (1):
- LOC115960349 (Ribosomal protein L9/RNase H1)

Identifier: 17.7.1.1.9
Parent bin: Protein biosynthesis > organelle machinery > mitochondrial ribosome > large ribosomal subunit proteome
